Organism: Beta vulgaris subsp. vulgaris
Source: MapMan bin assignment (MapMan store resource 534)

Biosynthesis (10):
bv_003210_fkxn, bv3_055220_osmq, bv7_171560_oouy, bv9_204380_sxfy, bv3_055210_nsmd, bv2_026900_yyoi, bv3_055230_xofa, bv4_094240_texx, bv9_219130_pnip, bv_004050_xzzo

Perception and signalling (27):
bv5_105930_stfd, bv2_025160_dcyu, bv8_180910_ihsc, bv8_199360_xjkq, bv_013740_wcmq, bv2_039530_rzfa, bv7_171190_fmmm, bv2_047330_oytt, bv5_111380_whnr, bv2_039490_xiud, bv1_003320_qfuz, bv3_061530_mkut, bv7_173500_qisx, bv2_039510_hywu, bv6_151180_zjui, bv9_211290_chfe, bv2_044620_easn, bv3_052410_qoxq, bv2_039500_rcyt, bv5_103280_dcjp, bv6_144060_krsp, bv1_021280_rqfp, bv3_049480_mpyx, bv2_043540_qjjd, bv1_019210_hamc,
bv_006920_mfhx, bv3_056050_fyzs

Conjugation and degradation (3):
bv5_102360_eoic, bv7_173550_exhw, bv_003280_xcyt

Transport (2):
bv5_115190_kyfn, bv6_154680_jyzp

MapMan bin: Phytohormone action > abscisic acid
Identifier: 11.1
Parent bin: Phytohormone action
Child terms with annotated genes: Phytohormone action > abscisic acid > biosynthesis (10); Phytohormone action > abscisic acid > perception and signalling (27); Phytohormone action > abscisic acid > conjugation and degradation (3); Phytohormone action > abscisic acid > transport (2)
